Oxidoreductases: acting on the CH-CH group of donors (EC 1.3) in the metabolic network seed_Seed272562_1 of Clostridium acetobutylicum (strain ATCC 824 / DSM 792 / JCM 1419 / IAM 19013 / LMG 5710 / NBRC 13948 / NRRL B-527 / VKM B-1787 / 2291 / W)

- 4-methyl-trans-hex-2-enoyl-ACP:NADP+ oxidoreductase (A-specific) (rxn05362): NADPH + 4-methyl-trans-hex-2-enoyl-ACP => NADP(+) + 4-methyl-hexanoyl-ACP [cytoplasm]. EC 1.3.1.0
- 10-methyl-trans-dodec-2-enoyl-ACP:NADP+ oxidoreductase (A-specific) (rxn05374): NADPH + 10-methyl-trans-dodec-2-enoyl-ACP => NADP(+) + 10-methyl-dodecanoyl-ACP [cytoplasm]. EC 1.3.1.0
- 12-methyl-trans-tetra-dec-2-enoyl-ACP:NADP+ oxidoreductase (A-specific) (rxn05378): NADPH + 12-methyl-trans-tetra-dec-2-enoyl-ACP => NADP(+) + 12-methyl-tetra-decanoyl-ACP [cytoplasm]. EC 1.3.1.0
- 14-methyl-trans-hexa-dec-2-enoyl-ACP:NADP+ oxidoreductase (A-specific) (rxn05382): NADPH + 14-methyl-trans-hexa-dec-2-enoyl-ACP => NADP(+) + 14-methyl-hexa-decanoyl-ACP [cytoplasm]. EC 1.3.1.0
- 5-methyl-trans-hex-2-enoyl-ACP:NADP+ oxidoreductase (A-specific) (rxn05387): NADPH + 5-methyl-trans-hex-2-enoyl-ACP => NADP(+) + 5-methyl-hexanoyl-ACP [cytoplasm]. EC 1.3.1.0
- 9-methyl-trans-dec-2-enoyl-ACP:NADP+ oxidoreductase (A-specific) (rxn05395): NADPH + 9-methyl-trans-dec-2-enoyl-ACP => NADP(+) + 9-methyl-decanoyl-ACP [cytoplasm]. EC 1.3.1.0
- 11-methyl-trans-dodec-2-enoyl-ACP:NADP+ oxidoreductase (A-specific) (rxn05399): NADPH + 11-methyl-trans-dodec-2-enoyl-ACP => NADP(+) + 11-methyl-dodecanoyl-ACP [cytoplasm]. EC 1.3.1.0
- 13-methyl-trans-tetra-dec-2-enoyl-ACP:NADP+ oxidoreductase (A-specific) (rxn05403): NADPH + 13-methyl-trans-tetra-dec-2-enoyl-ACP => NADP(+) + 13-methyl-tetra-decanoyl-ACP [cytoplasm]. EC 1.3.1.0
- 6-methyl-trans-oct-2-enoyl-ACP:NAD+ oxidoreductase (A-specific) (rxn05434): NADH + 6-methyl-trans-oct-2-enoyl-ACP => NAD(+) + 6-methyl-octanoyl-ACP [cytoplasm]. EC 1.3.1.0
- 8-methyl-trans-dec-2-enoyl-ACP:NAD+ oxidoreductase (A-specific) (rxn05435): NADH + 8-methyl-trans-dec-2-enoyl-ACP => NAD(+) + 8-methyl-decanoyl-ACP [cytoplasm]. EC 1.3.1.0
- 7-methyl-trans-oct-2-enoyl-ACP:NAD+ oxidoreductase (A-specific) (rxn05440): NADH + 7-methyl-trans-oct-2-enoyl-ACP => NAD(+) + 7-methyl-octanoyl-ACP [cytoplasm]. EC 1.3.1.0
- 15-methyl-trans-hexa-dec-2-enoyl-ACP:NAD+ oxidoreductase (A-specific) (rxn05444): NADH + 15-methyl-trans-hexa-dec-2-enoyl-ACP => NAD(+) + 15-methyl-hexa-decanoyl-ACP [cytoplasm]. EC 1.3.1.0
- UDP-N-acetylmuramate:NADP+ oxidoreductase (rxn02285): NADPH + H(+) + UDP-N-acetyl-3-O-(1-carboxyvinyl)-alpha-D-glucosamine => UDP-N-acetyl-alpha-D-muramate + NADP(+) [cytoplasm]. Genes: peg.679. EC 1.3.1.98
- R05812 (rxn04050): NADP(+) + Co-precorrin-6B <=> NADPH + Cobalt-precorrin 6 + H(+) [cytoplasm]. Genes: peg.1538. EC 1.3.1.54
- (S)-2-methylbutanoyl-CoA:oxygen 2,3-oxidoreductase (rxn02268): 2 (2S)-2-methylbutanoyl-CoA + O2 => 2 (2E)-2-methylbut-2-enoyl-CoA + 2 H2O [cytoplasm]. Genes: peg.2846. EC 1.3.99.2
- 2-Methylpropanoyl-CoA:oxygen 2,3-oxidoreductase (rxn01923): 2 2-methylpropanoyl-CoA + O2 => 2 2-methylpropenoyl-CoA + 2 H2O [cytoplasm]. Genes: peg.2846. EC 1.3.99.2
- S-Adenosyl-L-methionine:uroporphyrin-III C-methyltransferase (rxn02774): NADH + H(+) + sirohydrochlorin <=> NAD(+) + Precorrin 2 [cytoplasm]. Genes: peg.270 or peg.272. EC 1.3.1.76
- precorrin-6Y:NADP+ oxidoreductase (rxn03492): Precorrin 6A + NADPH + 3 H(+) <=> NADP(+) + precorrin-6B [cytoplasm]. Genes: peg.1538. EC 1.3.1.54
- Butanoyl-CoA:(acceptor) 2,3-oxidoreductase (rxn00868): NADH + (2E)-butenoyl-CoA + H(+) => butanoyl-CoA + NAD(+) [cytoplasm]. Genes: peg.2846. EC 1.3.1.44, 1.3.1.9
- Branched-chain acyl-CoA dehydrogenase (rxn02270): FADH2 + (2E)-2-methylbut-2-enoyl-CoA + 2 H(+) <=> FAD + (2S)-2-methylbutanoyl-CoA [cytoplasm]. EC 1.3.99.12, 1.3.99.3
- (S)-dihydroorotate:quinone oxidoreductase (rxn08335): ubiquinone-8 + (S)-dihydroorotate => ubiquinol-8 + orotate [cytoplasm]. Genes: peg.2786 and peg.2787. EC 1.3.5.2
- dihydroorotic acid (menaquinone-8) (rxn08336): (S)-dihydroorotate + menaquinone-8 => menaquinol-8 + orotate [cytoplasm]. Genes: peg.2786 and peg.2787. EC 1.3.3.1
- Coproporphyrinogen:oxygen oxidoreductase(decarboxylating) (rxn02303): 2 CO2 + protoporphyrinogen IX + 2 H2O <=> 2 H(+) + O2 + coproporphyrinogen III [cytoplasm]. Genes: peg.1439. EC 1.3.3.3
- (S)-dihydroorotate:fumarate oxidoreductase (rxn01360): (S)-dihydroorotate + O2 => orotate + H2O2 [cytoplasm]. Genes: peg.2786 and peg.2787. EC 1.3.98.1
